L-valine biosynthesis in Halothermothrix orenii H 168

Class: Amino-acid biosynthesis. Proteins placed by automatic annotation (unreviewed entries).

Sub-pathway: L-valine from pyruvate
Step 1 of 4: acetolactate synthase (EC 2.2.1.6). Genes: Hore_10830 (B8CX18), Hore_10840 (B8CX19)
  2 pyruvate + H(+) = (2S)-2-acetolactate + CO2 [RHEA:25249]
Step 4 of 4: branched-chain-amino-acid transaminase (EC 2.6.1.42). Genes: ilvE (Hore_10810, B8CX16)
  L-valine + 2-oxoglutarate = 3-methyl-2-oxobutanoate + L-glutamate [RHEA:24813]
  L-leucine + 2-oxoglutarate = 4-methyl-2-oxopentanoate + L-glutamate [RHEA:18321]
  L-isoleucine + 2-oxoglutarate = (S)-3-methyl-2-oxopentanoate + L-glutamate [RHEA:24801]
